cyclic electron flow

Organism: Thellungiella parvula
Source: TparvulaCyc enzyme list, placed on PMN pathways by enzyme name (computationally predicted pathway/genome database)

Identifier: PWY-8270
Pathway class: Electron Transfer Chains; Photosynthesis
Expected taxonomic range: Cyanobacteriota; Dictyochophyceae; Glaucocystophyceae; Chlorarachniophyceae; Raphidophyceae; Eustigmatophyceae; Dinophyceae; Chromerida; Bacillariophyta; Cryptophyta; Haptophyceae; Xanthophyceae; Chlorophyta; Euglenozoa; Rhodophyta; Phaeophyceae; Chrysophyceae; Bacteria; Viridiplantae

Summary (from the reference record of this pathway):
The aerobic photosynthesis pathway generates two main products: proton motive force (which is translated to ATP production by ATP synthase) and NADPH. When the ATP supply drops and the level of NADPH rises, plant chloroplasts and cyanobacteria can shift to an alternative pathway that bypasses photosystem II, called "cyclic electron flow". In this pathway the electrons generated by photosystem I are transferred to ferredoxin, just like they are in regular photosynthesis. However, instead of transferring those electrons to EC 1.18.1.2, which results in NADPH production, the ferredoxin transfers the electrons to the NDH-1 complex, which returns them to the plastoquinone pool. Plastoquinol delivers the elelctrons to EC 7.1.1.6 (known better as the cytochrome b6f complex), which generates proton motive force due to the Q-cycle and transfers the electrons to plastocyanin. Plastocyanin delivers the electron back to photosystem I, closing the cycle. The truncated cycle bypasses NADPH production, but generates ATP due to the proton motive force generated by EC 7.1.1.6.

Steps:
1. hν [cytosol] + a reduced plastocyanin [in] + an oxidized ferredoxin [iron-sulfur] cluster [out] => an oxidized plastocyanin [in] + a reduced ferredoxin [iron-sulfur] cluster [out] (EC 1.97.1.12; RXN-15479)
   enzyme: photosystem I, encoded by TP3G14500, TP3G25880, TP3G33490, TP4G16930, TP4G28850, TP7G09420, TP1G07030, TP1G26220, TP1G27160, TP7G26760, TP1G41280, TP6G02800, TP2G27110
   follows step 3
2. 2 reduced ferredoxin [iron-sulfur] cluster [out] + 6 H+ [out] + a plastoquinone => 4 H+ + 2 oxidized ferredoxin [iron-sulfur] cluster [out] + a plastoquinol (EC 7.1.1.10; RXN-22408)
   no enzyme is linked to this step in the database
3. a plastoquinol + 2 oxidized plastocyanin [in] + 2 H+ [out] => a plastoquinone + 4 H+ [in] + 2 reduced plastocyanin [in] (EC 7.1.1.6; PLASTOQUINOL--PLASTOCYANIN-REDUCTASE-RXN)
   enzyme: plastoquinol-plastocyanin reductase, encoded by TP6G03320

Genes (14): TP3G14500, TP3G25880, TP3G33490, TP4G16930, TP4G28850, TP7G09420, TP1G07030, TP1G26220, TP1G27160, TP7G26760, TP1G41280, TP6G02800, TP2G27110, TP6G03320
